One subsystem of Path2Models BMID000000142512, a genome-scale metabolic model of Cucumis sativus: 32 reactions and 51 genes.
The model assigns no subsystems; reactions are grouped by the KEGG pathway of their KEGG reaction, so a group may be only a fragment of its pathway. Arrows are two-way because the pipeline did not curate directions.

1. 5-phosphoribosylamine:diphosphate phospho-alpha-D-ribosyltransferase (glutamate-amidating), EC 2.4.2.14
   H2O + L-glutamine zwitterion + 5-phosphoribosyl diphosphate <=> diphosphate(3-) + 5-phosphonato-D-ribosylaminium(1-) + L-glutamate  (intracellular)
   Genes: LOC101203840

2. hydrogen-carbonate:L-glutamine amido-ligase (ADP-forming, carbamate-phosphorylating), EC 6.3.5.5
   H2O + 2 ATP + L-glutamine zwitterion + bicarbonate <=> 2 H(+) + carbamoyl phosphate(2-) + 2 ADP + L-glutamate + phosphate  (intracellular)
   Genes: LOC101218056 or LOC101222857

3. carbamoyl-phosphate:L-aspartate carbamoyltransferase, EC 2.1.3.2
   H(+) + N-carbamoyl-L-aspartate(2-) + phosphate <=> carbamoyl phosphate(2-) + L-aspartate(1-)  (intracellular)
   Genes: LOC101220705 or 101225844

4. IMP:L-aspartate ligase (GDP-forming), EC 6.3.4.4
   H(+) + IMP(2-) + L-aspartate(1-) + GTP <=> 2 H(+) + GDP(2-) + N(6)-(1,2-dicarboxylatoethyl)-AMP(4-) + phosphate  (intracellular)
   Genes: LOC101202854

5. N6-(1,2-dicarboxyethyl)AMP AMP-lyase (fumarate-forming), EC 4.3.2.2
   AMP + fumarate(2-) <=> N(6)-(1,2-dicarboxylatoethyl)-AMP(4-)  (intracellular)
   Genes: LOC101209967 or 101226927

6. L-aspartate:L-glutamine amido-ligase (AMP-forming), EC 6.3.5.4
   H2O + ATP + L-glutamine zwitterion + L-aspartate(1-) <=> H(+) + diphosphate(3-) + AMP + L-asparagine zwitterion + L-glutamate  (intracellular)
   Genes: LOC101209128 or LOC101210280 or LOC101214250 or 101228552 or 101229912

7. L-aspartate:ammonia ligase (AMP-forming), EC 6.3.1.1, 6.3.5.4
   H(+) + diphosphate(3-) + AMP + L-asparagine zwitterion <=> NH4(+) + ATP + L-aspartate(1-)  (intracellular)
   Genes: LOC101209128 or LOC101210280 or LOC101214250 or 101228552 or 101229912

8. L-Aspartic acid:oxygen oxidoreductase (deaminating), EC 1.4.3.15, 1.4.3.16, 1.4.3.2
   H2O + dioxygen + L-aspartate(1-) <=> NH4(+) + hydrogen peroxide + oxaloacetate  (intracellular)
   Genes: LOC101205815

9. 2-oxosuccinamate amidohydrolase, EC 3.5.1.-, 3.5.1.3
   H2O + 2-oxosuccinamate <=> NH4(+) + oxaloacetate  (intracellular)
   Genes: LOC101213917 or 101230480

10. L-glutamate:NAD+ oxidoreductase (deaminating), EC 1.4.1.2, 1.4.1.3, 1.4.1.4
   H2O + NAD(+) + L-glutamate <=> H(+) + NADH(2-) + NH4(+) + 2-oxoglutarate  (intracellular)
   Genes: LOC101202786 or LOC101218466 or LOC101221948 or 101227388 or 101231153 or LOC101207765 or LOC101213224 or 101225700

11. L-Aspartate:2-oxoglutarate aminotransferase, EC 2.6.1.1
   oxaloacetate + L-glutamate <=> 2-oxoglutarate + L-aspartate(1-)  (intracellular)
   Genes: LOC101209562 or LOC101213892 or LOC101217299 or 101229776 or LOC101207254 or 101225790

12. L-Alanine:2-oxoglutarate aminotransferase, EC 2.6.1.2
   pyruvate + L-glutamate <=> 2-oxoglutarate + L-alanine zwitterion  (intracellular)
   Genes: LOC101207254 or 101225790 or LOC101207975 or LOC101208662 or LOC101210304 or LOC101217893 or LOC101209562 or LOC101213892 or LOC101217299 or 101229776

13. L-Glutamate:NADP+ oxidoreductase (transaminating), EC 1.4.1.13
   H(+) + 2-oxoglutarate + L-glutamine zwitterion + NADPH <=> NADP(+) + 2 L-glutamate  (intracellular)
   Genes: LOC101213224 or 101225700 or LOC101202786 or LOC101207765 or LOC101218466 or LOC101221948 or 101227388 or 101231153

14. L-glutamate:NAD+ oxidoreductase (transaminating), EC 1.4.1.14
   H(+) + NADH(2-) + 2-oxoglutarate + L-glutamine zwitterion <=> NAD(+) + 2 L-glutamate  (intracellular)
   Genes: LOC101213224 or 101225700 or LOC101202786 or LOC101207765 or LOC101218466 or LOC101221948 or 101227388 or 101231153

15. L-Glutamate:NADP+ oxidoreductase (deaminating), EC 1.4.1.13, 1.4.1.2, 1.4.1.3, 1.4.1.4
   H2O + NADP(+) + L-glutamate <=> H(+) + NH4(+) + 2-oxoglutarate + NADPH  (intracellular)
   Genes: LOC101202786 or LOC101218466 or LOC101221948 or 101227388 or 101231153 or LOC101207765 or LOC101213224 or 101225700

16. 2-oxoglutaramate amidohydrolase, EC 3.5.1.-, 3.5.1.111, 3.5.1.3, 3.5.1.36
   H2O + 2-oxoglutaramate <=> NH4(+) + 2-oxoglutarate  (intracellular)
   Genes: LOC101213917 or 101230480

17. 4-aminobutanoate:2-oxoglutarate aminotransferase, EC 2.6.1.19
   4-oxobutanoate + L-glutamate <=> 4-aminobutanoate + 2-oxoglutarate  (intracellular)
   Genes: LOC101211530

18. L-glutamate 1-carboxy-lyase (4-aminobutanoate-forming), EC 4.1.1.15, 4.1.1.19
   H(+) + L-glutamate <=> CO(2) + 4-aminobutanoate  (intracellular)
   Genes: 101228211 or 101231718

19. 4-aminobutyrate transaminase (pyruvate dependent), EC 2.6.1.-, 2.6.1.96
   4-oxobutanoate + L-alanine zwitterion <=> 4-aminobutanoate + pyruvate  (intracellular)
   Genes: LOC101211530

20. L-Alanine:glyoxylate aminotransferase, EC 2.6.1.44
   pyruvate + glycine <=> L-alanine zwitterion + glyoxylate  (intracellular)
   Genes: LOC101207975 or LOC101208662 or LOC101210304 or LOC101217893 or LOC101207254 or 101225790

21. L-Alanine:NAD+ oxidoreductase (deaminating), EC 1.4.1.1
   H2O + L-alanine zwitterion + NAD(+) <=> H(+) + NADH(2-) + NH4(+) + pyruvate  (intracellular)
   Genes: LOC101207254 or LOC101207975 or LOC101208662 or LOC101210304 or LOC101217893 or 101225790

22. Succinate-semialdehyde:NAD+ oxidoreductase, EC 1.2.1.16, 1.2.1.24
   2 H(+) + NADH(2-) + succinate(2-) <=> 4-oxobutanoate + H2O + NAD(+)  (intracellular)
   Genes: LOC101217352

23. (S)-1-pyrroline-5-carboxylate:NAD+ oxidoreductase, EC 1.5.1.-, 1.5.1.12
   2 H2O + (S)-1-pyrroline-5-carboxylate + NAD(+) <=> H(+) + NADH(2-) + L-glutamate  (intracellular)
   Genes: LOC101214440

24. L-Glutamate:ammonia ligase (ADP-forming), EC 6.3.1.2
   H(+) + L-glutamine zwitterion + ADP + phosphate <=> NH4(+) + ATP + L-glutamate  (intracellular)
   Genes: LOC101212441 or LOC101213413 or GS1 or 101227495

25. (S)-1-pyrroline-5-carboxylate:NADP+ oxidoreductase, EC 1.5.1.12
   2 H2O + (S)-1-pyrroline-5-carboxylate + NADP(+) <=> H(+) + NADPH + L-glutamate  (intracellular)
   Genes: LOC101214440

26. L-glutamine:D-fructose-6-phosphate isomerase (deaminating), EC 2.6.1.16
   L-glutamine zwitterion + beta-D-fructofuranose 6-phosphate(2-) <=> 2-ammonio-2-deoxy-D-glucopyranose 6-phosphate(1-) + L-glutamate  (intracellular)
   Genes: LOC101222628

27. L-Glutamine amidohydrolase, EC 1.4.1.13, 1.4.7.1, 3.5.1.2, 3.5.1.38, 4.3.3.6, 6.3.5.4, 6.3.5.5
   H2O + L-glutamine zwitterion <=> NH4(+) + L-glutamate  (intracellular)
   Genes: LOC101212441 or LOC101213413 or GS1 or 101227495

28. L-Asparagine amidohydrolase, EC 3.5.1.1, 3.5.1.38, 3.5.5.4
   NH4(+) + L-aspartate(1-) <=> L-asparagine zwitterion + H2O  (intracellular)
   Genes: LOC101209128 or LOC101210280 or LOC101214250 or 101228552 or 101229912

29. Succinate-semialdehyde:NADP+ oxidoreductase, EC 1.2.1.16, 1.2.1.79
   2 H(+) + succinate(2-) + NADPH <=> 4-oxobutanoate + H2O + NADP(+)  (intracellular)
   Genes: LOC101217352

30. L-alanine:oxaloacetate aminotransferase, EC 2.6.1.12
   pyruvate + L-aspartate(1-) <=> L-alanine zwitterion + oxaloacetate  (intracellular)
   Genes: LOC101207254 or LOC101207975 or LOC101208662 or LOC101210304 or LOC101217893 or 101225790

31. L-Citrulline:L-aspartate ligase (AMP-forming), EC 6.3.4.5
   H(+) + diphosphate(3-) + AMP + (N(omega)-L-arginino)succinate(1-) <=> L-citrulline zwitterion + ATP + L-aspartate(1-)  (intracellular)
   Genes: LOC101212271 or LOC101215247 or LOC101215982 or 101225537

32. 2-(Nomega-L-arginino)succinate arginine-lyase (fumarate-forming), EC 4.3.2.1
   L-argininium(1+) + fumarate(2-) <=> (N(omega)-L-arginino)succinate(1-)  (intracellular)
   Genes: LOC101205167 or LOC101213711 or 101225642

Genes: LOC101203840, LOC101209967, 101226927, LOC101202854, LOC101218056, LOC101222857, LOC101220705, 101225844, LOC101213917, 101230480, LOC101209128, LOC101210280, LOC101214250, 101228552, 101229912, LOC101205815, LOC101209562, LOC101213892, LOC101217299, 101229776, LOC101207254, 101225790, LOC101212271, LOC101215247, LOC101215982, 101225537, LOC101205167, LOC101213711, 101225642, LOC101207975, LOC101208662, LOC101210304, LOC101217893, LOC101217352, LOC101213224, 101225700, LOC101202786, LOC101207765, LOC101218466, LOC101221948, 101227388, 101231153, 101228211, 101231718, LOC101212441, LOC101213413, GS1, 101227495, LOC101214440, LOC101222628, LOC101211530

Subsystem: Alanine, aspartate and glutamate metabolism